RNA biosynthesis > RNA polymerase II-dependent transcription > transcription initiation > TFIIf basal transcription factor heterodimer > subunit beta
Malus domestica, MapMan bin assignment (PLAZA 5.0)

Identifier: 15.3.3.4.2
Parent bin: RNA biosynthesis > RNA polymerase II-dependent transcription > transcription initiation > TFIIf basal transcription factor heterodimer

Genes assigned to this bin (5):
MD15G1019600, MD07G1177200, MD15G1019500, MD01G1111000, MD08G1022300
